Protoheme biosynthesis in Nonomuraea wenchangensis

Class: Porphyrin-containing compound metabolism. Proteins placed by automatic annotation (unreviewed entries).

Member: coproporphyrinogen III oxidase (coproporphyrin-forming) (EC 1.3.3.15). Genes: SAMN05421811_10599 (A0A1I0IR79)
  coproporphyrinogen III + 3 O2 = coproporphyrin III + 3 H2O2 [RHEA:43436]
Member: coproporphyrin ferrochelatase (EC 4.99.1.9). Genes: cpfC (SAMN05421811_10516, A0A1I0IJI0)
  Fe-coproporphyrin III + 2 H(+) = coproporphyrin III + Fe(2+) [RHEA:49572]
